L-valine biosynthesis in Nonomuraea rhodomycinica

Class: Amino-acid biosynthesis. Proteins placed by automatic annotation (unreviewed entries).

Sub-pathway: L-valine from pyruvate
Step 1 of 4: acetolactate synthase (EC 2.2.1.6). Genes: HT134_34840 (A0A7Y6IVQ1), ilvN (HT134_34845, A0A7Y6IWQ8)
  2 pyruvate + H(+) = (2S)-2-acetolactate + CO2 [RHEA:25249]
Step 2 of 4: ketol-acid reductoisomerase (NADP(+)) (EC 1.1.1.86); ketol-acid reductoisomerase [NAD(P)(+)] (EC 1.1.1.383). Genes: ilvC (HT134_34850, A0A7Y6IY93)
  (2R)-2,3-dihydroxy-3-methylbutanoate + NADP(+) = (2S)-2-acetolactate + NADPH + H(+) [RHEA:22068]
  (2R,3R)-2,3-dihydroxy-3-methylpentanoate + NADP(+) = (S)-2-ethyl-2-hydroxy-3-oxobutanoate + NADPH + H(+) [RHEA:13493]
Step 3 of 4: dihydroxy-acid dehydratase (EC 4.2.1.9). Genes: ilvD (HT134_21330, A0A7Y6MCC7)
  (2R)-2,3-dihydroxy-3-methylbutanoate = 3-methyl-2-oxobutanoate + H2O [RHEA:24809]
  (2R,3R)-2,3-dihydroxy-3-methylpentanoate = (S)-3-methyl-2-oxopentanoate + H2O [RHEA:27694]
Step 4 of 4: branched-chain-amino-acid transaminase (EC 2.6.1.42). Genes: HT134_34970 (A0A7Y6ME71)
  L-leucine + 2-oxoglutarate = 4-methyl-2-oxopentanoate + L-glutamate [RHEA:18321]
  L-isoleucine + 2-oxoglutarate = (S)-3-methyl-2-oxopentanoate + L-glutamate [RHEA:24801]
  L-valine + 2-oxoglutarate = 3-methyl-2-oxobutanoate + L-glutamate [RHEA:24813]
Step 4 of 4: branched-chain-amino-acid transaminase (EC 2.6.1.42). Genes: ilvE (HT134_28575, A0A7Y6IUD8)
  L-valine + 2-oxoglutarate = 3-methyl-2-oxobutanoate + L-glutamate [RHEA:24813]
  L-isoleucine + 2-oxoglutarate = (S)-3-methyl-2-oxopentanoate + L-glutamate [RHEA:24801]
  L-leucine + 2-oxoglutarate = 4-methyl-2-oxopentanoate + L-glutamate [RHEA:18321]
